Phenylalanine metabolism - Rhizobium grahamii
KEGG pathway rgr00360
Organism: Rhizobium grahamii (Prokaryotes > Bacteria > Alphaproteobacteria > Rhizobium)
Genes are placed on KEGG's reference pathway by orthology. The organism may not use every step.
Class: Metabolism > Amino acid metabolism

## Phenylacetate degradation, phenylaxetate => acetyl-CoA/succinyl-CoA (module M00878, partly present)
Step 1: Phenylacetic acid => Phenylacetyl-CoA. ATP + Phenylacetic acid + CoA <=> AMP + Diphosphate + Phenylacetyl-CoA (R02539, EC 6.2.1.30). Catalysed by phenylacetate-CoA ligase: paaF (FZ934_27320).
Step 2: Phenylacetyl-CoA => 2-(1,2-Epoxy-1,2-dihydrophenyl)acetyl-CoA. Phenylacetyl-CoA + Oxygen + NADPH + H+ <=> 2-(1,2-Epoxy-1,2-dihydrophenyl)acetyl-CoA + H2O + NADP+ (R09838, EC 1.14.13.149). Catalysed by ring-1,2-phenylacetyl-CoA epoxidase subunit PaaA: FZ934_27300; ring-1,2-phenylacetyl-CoA epoxidase subunit PaaC: paaC (FZ934_27285); ring-1,2-phenylacetyl-CoA epoxidase subunit PaaD: paaJ (FZ934_27290); ring-1,2-phenylacetyl-CoA epoxidase subunit PaaE: paaK (FZ934_27295).
Step 3: 2-(1,2-Epoxy-1,2-dihydrophenyl)acetyl-CoA <=> 2-Oxepin-2(3H)-ylideneacetyl-CoA (R09837, EC 5.3.3.18). Catalysed by 2-(1,2-epoxy-1,2-dihydrophenyl)acetyl-CoA isomerase: paaB (FZ934_27330).
Step 4: 2-Oxepin-2(3H)-ylideneacetyl-CoA => 3-Oxo-5,6-dehydrosuberyl-CoA semialdehyde. 2-Oxepin-2(3H)-ylideneacetyl-CoA + H2O <=> 3-Oxo-5,6-dehydrosuberyl-CoA semialdehyde (R09836, EC 3.3.2.12). Catalysed by oxepin-CoA hydrolase / 3-oxo-5,6-dehydrosuberyl-CoA semialdehyde dehydrogenase: paaZ (FZ934_27305).
Step 5: 3-Oxo-5,6-dehydrosuberyl-CoA semialdehyde => 3-Oxo-5,6-dehydrosuberyl-CoA. 3-Oxo-5,6-dehydrosuberyl-CoA semialdehyde + NADP+ + H2O <=> 3-Oxo-5,6-dehydrosuberyl-CoA + NADPH + H+ (R09820, EC 1.2.1.91). Catalysed by oxepin-CoA hydrolase / 3-oxo-5,6-dehydrosuberyl-CoA semialdehyde dehydrogenase: paaZ.
Step 6: 3-Oxo-5,6-dehydrosuberyl-CoA => 5-Carboxy-2-pentenoyl-CoA. 3-Oxo-5,6-dehydrosuberyl-CoA + CoA <=> 5-Carboxy-2-pentenoyl-CoA + Acetyl-CoA (R09839, EC 2.3.1.223). Catalysed by 2-(1,2-epoxy-1,2-dihydrophenyl)acetyl-CoA isomerase: paaB.
Step 7: 5-Carboxy-2-pentenoyl-CoA => (3S)-3-Hydroxyadipyl-CoA. 5-Carboxy-2-pentenoyl-CoA + H2O <=> (3S)-3-Hydroxyadipyl-CoA (R06942, EC 4.2.1.17). Catalysed by enoyl-CoA hydratase: FZ934_18280.
Step 8: (3S)-3-Hydroxyadipyl-CoA => 3-Oxoadipyl-CoA. (3S)-3-Hydroxyadipyl-CoA + NAD+ <=> 3-Oxoadipyl-CoA + NADH + H+ (R06941, EC 1.1.1.157). Catalysed by 3-hydroxybutyryl-CoA dehydrogenase: FZ934_14875.
Step 9: 3-Oxoadipyl-CoA => Succinyl-CoA. Reaction R00829. No gene is listed for this step.

## Further reactions
trans-Cinnamate => cis-3-(3-Carboxyethenyl)-3,5-cyclohexadiene-1,2-diol. trans-Cinnamate + Oxygen + NADH + H+ <=> cis-3-(3-Carboxyethenyl)-3,5-cyclohexadiene-1,2-diol + NAD+ (R06783, EC 1.14.12.19). Catalysed by 3-phenylpropionate/trans-cinnamate dioxygenase ferredoxin reductase component: FZ934_03410, FZ934_08310, FZ934_26505, FZ934_26680; 3-phenylpropionate/trans-cinnamate dioxygenase ferredoxin component: FZ934_08305, FZ934_26515, FZ934_26685.
Phenylpropanoate => cis-3-(Carboxy-ethyl)-3,5-cyclo-hexadiene-1,2-diol. Phenylpropanoate + Oxygen + NADH + H+ <=> cis-3-(Carboxy-ethyl)-3,5-cyclo-hexadiene-1,2-diol + NAD+ (R06782, EC 1.14.12.19). Catalysed by 3-phenylpropionate/trans-cinnamate dioxygenase ferredoxin reductase component: FZ934_03410, FZ934_08310, FZ934_26505, FZ934_26680; 3-phenylpropionate/trans-cinnamate dioxygenase ferredoxin component: FZ934_08305, FZ934_26515, FZ934_26685.
Phenylacetyl-CoA => Phenylacetic acid. Phenylacetyl-CoA + H2O <=> Phenylacetic acid + CoA (R09840, EC 3.1.2.-). Catalysed by acyl-CoA thioesterase: paaI (FZ934_27325).
Phenylpyruvate <=> L-Phenylalanine. L-Phenylalanine + 2-Oxoglutarate <=> Phenylpyruvate + L-Glutamate (R00694, EC 2.6.1.1, 2.6.1.9). Catalysed by aspartate aminotransferase: FZ934_10175, FZ934_24255; histidinol-phosphate aminotransferase: FZ934_03335, FZ934_14965, FZ934_26580.
Phenylacetaldehyde <=> Phenylacetic acid. Phenylacetaldehyde + NAD+ + H2O <=> Phenylacetic acid + NADH + H+ (R02536, EC 1.2.1.39). Catalysed by phenylacetaldehyde dehydrogenase: FZ934_19600.
D-Phenylalanine <=> Phenylpyruvate. D-Phenylalanine + 2-Oxoglutarate <=> Phenylpyruvate + D-Glutamate (R01582, EC 2.6.1.21). Catalysed by D-alanine transaminase: FZ934_06165.
L-Phenylalanine => N-Acetyl-L-phenylalanine. Acetyl-CoA + L-Phenylalanine <=> CoA + N-Acetyl-L-phenylalanine (R00693, EC 2.3.1.53). Catalysed by L-phenylalanine/L-methionine N-acetyltransferase: FZ934_09195.
L-Phenylalanine => 2-Phenylacetamide. L-Phenylalanine + Oxygen <=> 2-Phenylacetamide + CO2 (R00698, EC 1.11.1.21). Catalysed by catalase-peroxidase: katG (FZ934_23435).
L-Phenylalanine => Phenethylamine. L-Phenylalanine <=> Phenethylamine + CO2 (R00699, EC 4.1.1.28). Catalysed by aromatic-L-amino-acid/L-tryptophan decarboxylase: FZ934_23285.
Phenethylamine <=> Phenylacetaldehyde. Phenethylamine + Oxygen + H2O <=> Phenylacetaldehyde + Ammonia + Hydrogen peroxide (R02613, EC 1.4.3.21, 1.4.3.4). Catalysed by monoamine oxidase: FZ934_24520; primary-amine oxidase: FZ934_27355.

## Other genes on the map
paaA (FZ934_27275): 1,2-phenylacetyl-CoA epoxidase subunit
FZ934_27280: 1,2-phenylacetyl-CoA epoxidase subunit
